L-lysine degradation via saccharopine pathway in secondary endosymbiont of Ctenarytaina eucalypti

Class: Amino-acid degradation. Proteins placed by automatic annotation (unreviewed entries).

Sub-pathway: glutaryl-CoA from L-lysine
Step 6 of 6: dihydrolipoyllysine-residue succinyltransferase (EC 2.3.1.61). Genes: A359_00680 (J3YR48)
  N(6)-[(R)-dihydrolipoyl]-L-lysyl-[protein] + succinyl-CoA = N(6)-[(R)-S(8)-succinyldihydrolipoyl]-L-lysyl-[protein] + CoA [RHEA:15213]
